One subsystem of 2817478.3 (emmamglass/ProbioticsAndWomensHealth), a genome-scale metabolic model of Bacillus hominis: 4 reactions and 3 genes.
The model file names no subsystems; reactions are grouped by the subsystem or pathway that their identifiers have in BiGG, VMH, KEGG or MetaCyc, so a group may be only a fragment of its pathway.
The model names genes by KEGG entries, such as bwe:BcerKBAB4_2358. These are probably homologs, not this organism's own genes.

reaction | equation | compartment | EC | gene rule | PMID
3-Hydroxy-3-(4-Methylpent-3-En-1-Yl)Glutaryl-Coa Acetate-Lyase (7-Methyl-3-Oxooct-6-Enoyl-Coa-Forming) | 3-Hydroxy-3-(4-methylpent-3-en-1-yl)glutaryl-CoA ⇌ 7-Methyl-3-oxo-6-octenoyl-CoA + Acetate | cytosol | 4.1.3.26, 4.1.3.4 | bwe:BcerKBAB4_2358 | -
7-methyl-3-oxo-6-octenoyl-CoA:acetyl-CoA C-acyltransferase | CoA + 7-Methyl-3-oxo-6-octenoyl-CoA ⇌ 5-Methylhex-4-enoyl-CoA + Acetyl-CoA | cytosol | 2.3.1.-, 2.3.1.16 | bcef:BcrFT9_03999 | -
3-methylcrotonyl-CoA:acetyl-CoA C-acyltransferase | 5-Methyl-3-oxo-4-hexenoyl-CoA + CoA ⇌ Acetyl-CoA + Dimethylacryloyl-CoA | cytosol | 2.3.1.-, 2.3.1.16 | bcef:BcrFT9_03999 | -
3-hydroxy-5-methylhex-4-enoyl-CoA hydro-lyase | (2E)-5-Methylhexa-2,4-dienoyl-CoA + H2O ⇌ 3-Hydroxy-5-methylhex-4-enoyl-CoA | cytosol | 4.2.1.-, 4.2.1.17 | bson:S101395_02532 | -

Genes: bwe:BcerKBAB4_2358, bcef:BcrFT9_03999, bson:S101395_02532

Subsystem: Geraniol degradation